Pathway: RNA polymerase - Sinorhizobium sp. CCBAU 05631
KEGG pathway sino03020
Organism: Sinorhizobium sp. CCBAU 05631 (Prokaryotes > Bacteria > Alphaproteobacteria > Sinorhizobium)
Genes are placed on KEGG's reference pathway by orthology. The organism may not use every step.
Class: Genetic Information Processing > Transcription

## Genes
SS05631_c11200: DNA-directed RNA polymerase beta subunit [K03043; EC 2.7.7.6]
SS05631_c11210: DNA-directed RNA polymerase beta' subunit [K03046; EC 2.7.7.6]
SS05631_c11520: DNA-directed RNA polymerase alpha subunit [K03040; EC 2.7.7.6]
SS05631_c08000: DNA-directed RNA polymerase omega subunit [K03060; EC 2.7.7.6]
